Myo-inositol degradation into acetyl-CoA in Pseudogracilibacillus auburnensis

Class: Polyol metabolism. Proteins placed by automatic annotation (unreviewed entries).

Sub-pathway: acetyl-CoA from myo-inositol
Step 7 of 7: methylmalonate-semialdehyde dehydrogenase (CoA acylating) (EC 1.2.1.27). Genes: iolA (DFR56_105113, A0A2V3W318)
  2-methyl-3-oxopropanoate + NAD(+) + CoA + H2O = propanoyl-CoA + hydrogencarbonate + NADH + H(+) [RHEA:20804]
  3-oxopropanoate + NAD(+) + CoA + H2O = hydrogencarbonate + acetyl-CoA + NADH + H(+) [RHEA:76615]
